Ubiquinone biosynthesis in Candidatus Endolissoclinum faulkneri L2

Class: Cofactor biosynthesis. Proteins placed by automatic annotation (unreviewed entries).

Member: 4-hydroxybenzoate polyprenyltransferase (EC 2.5.1.39). Genes: ubiA (A1OE_333, K7YG07)
  all-trans-octaprenyl diphosphate + 4-hydroxybenzoate = 4-hydroxy-3-(all-trans-octaprenyl)benzoate + diphosphate [RHEA:27782]
Member: 2-methoxy-6-polyprenyl-1,4-benzoquinol methylase (EC 2.1.1.201); demethylmenaquinone methyltransferase (EC 2.1.1.163). Genes: ubiE (A1OE_775, K7YHE3)
  a 2-methoxy-6-(all-trans-polyprenyl)benzene-1,4-diol + S-adenosyl-L-methionine = a 5-methoxy-2-methyl-3-(all-trans-polyprenyl)benzene-1,4-diol + S-adenosyl-L-homocysteine + H(+) [RHEA:28286]
  a 2-demethylmenaquinol + S-adenosyl-L-methionine = a menaquinol + S-adenosyl-L-homocysteine + H(+) [RHEA:42640]
Member: 3-demethylubiquinol 3-O-methyltransferase (EC 2.1.1.64); 2-polyprenyl-6-hydroxyphenol methylase (EC 2.1.1.222). Genes: ubiG (A1OE_131, K7YFH6)
  a 3-demethylubiquinol + S-adenosyl-L-methionine = a ubiquinol + S-adenosyl-L-homocysteine + H(+) [RHEA:44380]
  a 3-(all-trans-polyprenyl)benzene-1,2-diol + S-adenosyl-L-methionine = a 2-methoxy-6-(all-trans-polyprenyl)phenol + S-adenosyl-L-homocysteine + H(+) [RHEA:31411]
Other members. Genes: A1OE_17 (K7YL73), ubiB (A1OE_774, K7YR18)
